Organism: Panicum hallii
Source: MapMan bin assignment (PLAZA 5.0)

Genes assigned to this bin (2):
- Pahal.7G104200
- Pahal.8G180800

MapMan bin: Photosynthesis > photophosphorylation > photosystem I > PS-I complex > component PsaJ
Identifier: 1.1.4.2.10
Parent bin: Photosynthesis > photophosphorylation > photosystem I > PS-I complex
